A KEGG organism pathway
Organism: Enterococcus innesii (Prokaryotes > Bacteria > Bacilli > Enterococcus)
Derived from the reference map by orthology, which does not show that the pathway is active here.

Reactions:
- 2-Oxo-3-hydroxy-4-phosphobutanoate <=> O-Phospho-4-hydroxy-L-threonine. O-Phospho-4-hydroxy-L-threonine + 2-Oxoglutarate <=> 2-Oxo-3-hydroxy-4-phosphobutanoate + L-Glutamate (R05085, EC 2.6.1.52). Catalysed by phosphoserine aminotransferase: serC (ENLAB_11790).
- O-Phospho-4-hydroxy-L-threonine => 4-Hydroxy-L-threonine. O-Phospho-4-hydroxy-L-threonine + H2O <=> 4-Hydroxy-L-threonine + Orthophosphate (R05086, EC 4.2.3.1). Catalysed by threonine synthase: ilvA_1 (ENLAB_03820).
- Pyridoxal => Pyridoxal phosphate. ATP + Pyridoxal <=> ADP + Pyridoxal phosphate (R00174, EC 2.7.1.35). Catalysed by pyridoxine kinase: thiD_1 (ENLAB_20950), thiD_2 (ENLAB_26780).
- Pyridoxine => Pyridoxine phosphate. ATP + Pyridoxine <=> ADP + Pyridoxine phosphate (R01909, EC 2.7.1.35). Catalysed by pyridoxine kinase: thiD_1, thiD_2.
- Pyridoxamine => Pyridoxamine phosphate. ATP + Pyridoxamine <=> ADP + Pyridoxamine phosphate (R02493, EC 2.7.1.35). Catalysed by pyridoxine kinase: thiD_1, thiD_2.

The pathway described above: Vitamin B6 metabolism - Enterococcus innesii
KEGG pathway eie00750
Class: Metabolism > Metabolism of cofactors and vitamins
